Target: Slc51a
Organism: Mus musculus (translated from human by orthology)
Evidence: text mining, prediction, high-throughput screens or automatic expansion of pathway diagrams; not curated as such by hand
Identifier: Q8R000
Protein name: Organic solute transporter subunit alpha

Text-mined or predicted regulation:
- Nr1h4 (Bile acid receptor) induces transcription of Slc51a [ExTRI; PMID 16357058, 17177110, 19059462]
- Nr5a2 induces transcription of Slc51a [ExTRI; PMID 16357058, 18403943]
- Nr0b2 (Nuclear receptor subfamily 0 group B member 2) represses transcription of Slc51a [ExTRI, GEREDB; PMID 16357058]
- Nr1h3 (Oxysterols receptor LXR-alpha) induces transcription of Slc51a [ExTRI, GEREDB; PMID 17177110]